tRNA modification in Aureibaculum algae 10Alg 115

Genome GCF_006065315.1 (Bacteroidota); 35 of 67 orthologous groups present.

- DusA, tRNA-dihydrouridine synthase (COG0042; EC 1.3.1.91): FF125_RS13615 (WP_138950279.1, 321 aa), FF125_RS19305 (WP_138951540.1, 330 aa)
  (1) 5,6-dihydrouridine(20) in tRNA + NADP(+) = uridine(20) in tRNA + NADPH + H(+). (2) 5,6-dihydrouridine(20) in tRNA + NAD(+) = uridine(20) in tRNA + NADH + H(+)
- MiaA, tRNA A37 N6-isopentenylltransferase MiaA (COG0324; EC 2.5.1.75): FF125_RS10240 (WP_175418906.1, 308 aa)
  adenosine(37) in tRNA + dimethylallyl diphosphate = N(6)-dimethylallyladenosine(37) in tRNA + diphosphate
- MiaB, tRNA A37 methylthiotransferase MiaB (COG0621; EC 2.8.4.3): FF125_RS04965 (WP_138948741.1, 484 aa), FF125_RS05680 (WP_138948861.1, 437 aa), FF125_RS07460 (WP_138949173.1, 445 aa)
  N(6)-dimethylallyladenosine(37) in tRNA + (sulfur carrier)-SH + AH2 + 2 S-adenosyl-L-methionine = 2-methylsulfanyl-N(6)-dimethylallyladenosine(37) in tRNA + (sulfur carrier)-H + 5'-deoxyadenosine + L-methionine + A + S-adenosyl-L-homocysteine + 2 H(+)
- MiaE, tRNA isopentenyl-2-thiomethyl-A37 hydroxylase MiaE (COG4445): FF125_RS07945 (WP_138949260.1, 193 aa)
- TsaB, tRNA A37 threonylcarbamoyladenosine modification protein TsaB (COG1214): FF125_RS03055 (WP_138948395.1, 224 aa)
- TsaC, tRNA A37 threonylcarbamoyladenosine synthetase subunit TsaC/SUA5/YrdC (COG0009; EC 2.7.7.87): FF125_RS06440 (WP_138948990.1, 186 aa), FF125_RS10050 (WP_117880584.1, 206 aa)
  L-threonine + hydrogencarbonate + ATP = L-threonylcarbamoyladenylate + diphosphate + H2O
- TsaD, tRNA A37 threonylcarbamoyltransferase TsaD (COG0533; EC 2.3.1.234): FF125_RS05225 (WP_138948789.1, 342 aa)
  L-threonylcarbamoyladenylate + adenosine(37) in tRNA = N(6)-L-threonylcarbamoyladenosine(37) in tRNA + AMP + H(+)
- TsaE, tRNA A37 threonylcarbamoyladenosine biosynthesis protein TsaE (COG0802): FF125_RS10500 (WP_138949726.1, 143 aa)
- TrmB, tRNA G46 N7-methylase TrmB (COG0220; EC 2.1.1.33): FF125_RS00430 (WP_138947932.1, 224 aa)
  guanosine(46) in tRNA + S-adenosyl-L-methionine = N(7)-methylguanosine(46) in tRNA + S-adenosyl-L-homocysteine
- TrmD, tRNA G37 N-methylase TrmD (COG0336; EC 2.1.1.228): FF125_RS07160 (WP_138949118.1, 228 aa)
  guanosine(37) in tRNA + S-adenosyl-L-methionine = N(1)-methylguanosine(37) in tRNA + S-adenosyl-L-homocysteine + H(+)
- MnmA, tRNA U34 2-thiouridine synthase MnmA/TrmU, contains the PP-loop ATPase domain (COG0482; EC 2.8.1.13): FF125_RS07435 (WP_138949168.1, 395 aa)
  S-sulfanyl-L-cysteinyl-[protein] + uridine(34) in tRNA + AH2 + ATP = 2-thiouridine(34) in tRNA + L-cysteinyl-[protein] + A + AMP + diphosphate + H(+)
- MnmC, tRNA U34 5-methylaminomethyl-2-thiouridine-forming methyltransferase MnmC (COG4121; EC 2.1.1.61): FF125_RS04820 (WP_138948714.1, 221 aa)
  5-aminomethyl-2-thiouridine(34) in tRNA + S-adenosyl-L-methionine = 5-methylaminomethyl-2-thiouridine(34) in tRNA + S-adenosyl-L-homocysteine + H(+)
- MnmE, tRNA U34 5-carboxymethylaminomethyl modifying GTPase MnmE/TrmE (COG0486): FF125_RS07935 (WP_138949259.1, 470 aa)
- MnmG, tRNA U34 5-carboxymethylaminomethyl modifying enzyme MnmG/GidA (COG0445): FF125_RS21705 (WP_138952679.1, 623 aa)
- PcnB, tRNA nucleotidyltransferase/poly(A) polymerase (COG0617; EC 2.7.7.72): FF125_RS06445 (WP_138948991.1, 470 aa)
  a tRNA precursor + 2 CTP + ATP = a tRNA with a 3' CCA end + 3 diphosphate
- QueA, S-adenosylmethionine:tRNA-ribosyltransferase-isomerase (queuine synthetase) (COG0809; EC 2.4.99.17): FF125_RS20470 (WP_138951919.1, 349 aa)
  7-aminomethyl-7-carbaguanosine(34) in tRNA + S-adenosyl-L-methionine = epoxyqueuosine(34) in tRNA + adenine + L-methionine + 2 H(+)
- QueD, 6-pyruvoyl-tetrahydropterin synthase (COG0720; EC 4.1.2.50): FF125_RS10655 (WP_138949754.1, 139 aa), FF125_RS21290 (WP_138952154.1, 149 aa)
  7,8-dihydroneopterin 3'-triphosphate + H2O = 6-carboxy-5,6,7,8-tetrahydropterin + triphosphate + acetaldehyde + 2 H(+)
- QueE, 7-carboxy-7-deazaguanine synthase NrdG/QueE (COG0602; EC:4.3.99.3): FF125_RS06040 (WP_175418876.1, 210 aa)
  6-carboxy-5,6,7,8-tetrahydropterin + H(+) = 7-carboxy-7-carbaguanine + NH4(+)
- QueG, Epoxyqueuosine reductase QueG (queuosine biosynthesis) (COG1600; EC 1.17.99.6): FF125_RS03430 (WP_138952380.1, 308 aa)
  epoxyqueuosine(34) in tRNA + AH2 = queuosine(34) in tRNA + A + H2O
- SpoU, tRNA G18 (ribose-2'-O)-methylase SpoU (COG0566; EC 2.1.1.34): FF125_RS10165 (WP_138949665.1, 262 aa), FF125_RS13675 (WP_138950291.1, 226 aa), FF125_RS16685 (WP_138950853.1, 166 aa), FF125_RS17140 (WP_138950922.1, 244 aa), FF125_RS20455 (WP_138951914.1, 240 aa), FF125_RS20630 (WP_138951964.1, 178 aa)
  guanosine(18) in tRNA + S-adenosyl-L-methionine = 2'-O-methylguanosine(18) in tRNA + S-adenosyl-L-homocysteine + H(+)
- TadA, tRNA(Arg) A34 adenosine deaminase TadA (COG0590; EC 3.5.4.33): FF125_RS14895 (WP_138952564.1, 157 aa), FF125_RS20820 (WP_138952005.1, 149 aa)
  adenosine(34) in tRNA + H2O + H(+) = inosine(34) in tRNA + NH4(+)
- RluF, tRNA(Tyr)-35 pseudouridylate synthase RluF (COG1187): FF125_RS06365 (WP_138948976.1, 243 aa), FF125_RS16295 (WP_175418997.1, 189 aa), FF125_RS21200 (WP_138952128.1, 297 aa)
- Tgt, Queuine/archaeosine tRNA-ribosyltransferase (COG0343; EC 2.4.2.29): FF125_RS13840 (WP_138950318.1, 376 aa)
  7-aminomethyl-7-carbaguanine + guanosine(34) in tRNA = 7-aminomethyl-7-carbaguanosine(34) in tRNA + guanine
- TilS, tRNA(Ile)-lysidine synthase TilS/MesJ or tRNA-C32 2-thiocytidine synthase TtcA (COG0037; EC 6.3.4.19;EC 2.8.1.-): FF125_RS21065 (WP_138952088.1, 438 aa)
  cytidine(34) in tRNA(Ile2) + L-lysine + ATP = lysidine(34) in tRNA(Ile2) + AMP + diphosphate + H(+)
- Trm4, tRNA-C34 or C48 C5-methylase Trm4/Trm9 (COG0144; EC:2.1.1.229;EC 2.1.1.-): FF125_RS08125 (WP_138949293.1, 401 aa)
  5-(carboxymethyl)uridine(34) in tRNA + S-adenosyl-L-methionine = 5-(2-methoxy-2-oxoethyl)uridine(34) in tRNA + S-adenosyl-L-homocysteine
- TrmA, tRNA/tmRNA/rRNA uracil-C5-methylase, TrmA/RlmC/RlmD family (COG2265; EC 2.1.1.35;EC 2.1.1.189;EC 2.1.1.190): FF125_RS12385 (WP_138950060.1, 392 aa), FF125_RS15600 (WP_138950641.1, 469 aa)
  uridine(54) in tRNA + S-adenosyl-L-methionine = 5-methyluridine(54) in tRNA + S-adenosyl-L-homocysteine + H(+); uridine(747) in 23S rRNA + S-adenosyl-L-methionine = 5-methyluridine(747) in 23S rRNA + S-adenosyl-L-homocysteine + H(+); uridine(1939) in 23S rRNA + S-adenosyl-L-methionine = 5-methyluridine(1939) in 23S rRNA + S-adenosyl-L-homocysteine + H(+)
- Dcm, tRNA-C38 C5-methylase DNMT2/TRDMT1 (COG0270; EC 2.1.1.204): FF125_RS16905 (WP_138950893.1, 409 aa)
  cytidine(38) in tRNA + S-adenosyl-L-methionine = 5-methylcytidine(38) in tRNA + S-adenosyl-L-homocysteine + H(+)
- CmoM, tRNA-U34 5-carboxymethoxyuridine methylase CmoM (COG2227; EC:2.1.1.-): FF125_RS02515 (WP_138948300.1, 200 aa), FF125_RS04615 (WP_138948677.1, 236 aa), FF125_RS15060 (WP_138950534.1, 207 aa), FF125_RS21715 (WP_175418985.1, 294 aa)
- TapT, tRNA-U47 aminocarboxypropyltransferase TapT (COG1187; EC:2.5.1.25): FF125_RS06365 (WP_138948976.1, 243 aa), FF125_RS16295 (WP_175418997.1, 189 aa), FF125_RS21200 (WP_138952128.1, 297 aa)
  a uridine in tRNA + S-adenosyl-L-methionine = a 3-[(3S)-3-amino-3-carboxypropyl]uridine in tRNA + S-methyl-5'-thioadenosine + H(+)
- TrmL, tRNA(Leu) C34 or U34 (ribose-2'-O)-methylase TrmL, contains SPOUT domain (COG0219; EC 2.1.1.207): FF125_RS09165 (WP_117880441.1, 152 aa)
  (1) cytidine(34) in tRNA + S-adenosyl-L-methionine = 2'-O-methylcytidine(34) in tRNA + S-adenosyl-L-homocysteine + H(+). (2) 5-carboxymethylaminomethyluridine(34) in tRNA(Leu) + S-adenosyl-L-methionine = 5-carboxymethylaminomethyl-2'-O-methyluridine(34) in tRNA(Leu) + S-adenosyl-L-homocysteine + H(+)
- TrmN6, tRNA1(Val) A37 N6-methylase TrmN6 (COG4123; EC 2.1.1.223): FF125_RS04430 (WP_138948644.1, 237 aa)
  adenosine(37) in tRNA1(Val) + S-adenosyl-L-methionine = N(6)-methyladenosine(37) in tRNA1(Val) + S-adenosyl-L-homocysteine + H(+)
- TrmR, tRNA 5-hydroxyU34 O-methylase TrmR/YrrM (COG4122; EC 2.1.1.-): FF125_RS10280 (WP_138949685.1, 258 aa), FF125_RS14010 (WP_138950350.1, 209 aa), FF125_RS20590 (WP_138951952.1, 213 aa)
- Trm14, tRNA-G6 N2-methylase Trm14 (COG0116; EC 2.1.1.256): FF125_RS09985 (WP_138949636.1, 387 aa)
  guanosine(6) in tRNA + S-adenosyl-L-methionine = N(2)-methylguanosine(6) in tRNA + S-adenosyl-L-homocysteine + H(+)
- TruA, tRNA-U38,U39,U40 pseudouridine synthase TruA (COG0101; EC 5.4.99.12): FF125_RS15360 (WP_138950589.1, 265 aa), FF125_RS17295 (WP_138950951.1, 250 aa)
  uridine(38/39/40) in tRNA = pseudouridine(38/39/40) in tRNA
- TruB, tRNA-U55 pseudouridine synthase TruB (COG0130; EC 5.4.99.25): FF125_RS19365 (WP_138951560.1, 229 aa)
  uridine(55) in tRNA = pseudouridine(55) in tRNA
Not found in this genome: TcdA (COG1179), Bud32 (COG3642), Pcc1 (COG2892), Trm11 (COG1041), QueC (COG0603), QueFC (COG0780), CCA1 (COG1746), Cgi121 (COG1617), Gcd14 (COG2519), Pus10 (COG1258), SEN2 (COG1676), SelU (COG2603), Tan1 (COG1818), Thg1 (COG4021), TiaS (COG1571), TmcA (COG1444), TmcAL (COG1323), Trl1 (COG5324), Trm5 (COG2520), Trm7 (COG0293), TrmFO (COG1206), TrmJ (COG0565), CmoB (COG0500), TrmK (COG2384), TrmO (COG1720), TrmY (COG1901), Trm1 (COG1867), Trm10 (COG2419), TruD (COG0585), Tyw1 (COG0731), Tyw3 (COG1590),  (COG2117)
